Integrated stress response (ISR) signaling pathway - Clostridium saccharoperbutylacetonicum
KEGG pathway csr04156
Organism: Clostridium saccharoperbutylacetonicum (Prokaryotes > Bacteria > Clostridia > Clostridium)
Derived from the reference map by orthology, which does not show that the pathway is active here.
Class: Cellular Processes > Cell growth and death

Genes:
* htpG (Cspa_c16310): chaperone protein HtpG [K04079]
* trnM1 (Cspa_c00120): tRNA-Met [K14230]
* trnM2 (Cspa_c01210): tRNA-Met [K14230]
* trnM3 (Cspa_c01220): tRNA-Met [K14230]
* trnM4 (Cspa_c01240): tRNA-Met [K14230]
* trnM5 (Cspa_c55650): tRNA-Met [K14230]
* dnaK (Cspa_c09190): chaperone protein DnaK [K04043]
* groL (Cspa_c04430): 60 kDa chaperonin [K04077; EC 5.6.1.7]
